Pathway: Aminoacyl-tRNA biosynthesis - Mycobacterium shottsii
KEGG pathway msho00970
Organism: Mycobacterium shottsii (Prokaryotes > Bacteria > Actinomycetota > Mycobacterium)
The steps and any description are KEGG's general ones. This genome's genes are matched to them by orthology.
Class: Genetic Information Processing > Translation

[Reactions]
* L-Asparaginyl-tRNA(Asn) => L-Aspartyl-tRNA(Asn). L-Asparaginyl-tRNA(Asn) + L-Glutamate + Orthophosphate + ADP <=> L-Aspartyl-tRNA(Asn) + L-Glutamine + ATP + H2O (R04212, EC 6.3.5.6). Catalysed by aspartyl-tRNA(Asn)/glutamyl-tRNA(Gln) amidotransferase subunit A: gatA (MSHO_55440); aspartyl-tRNA(Asn)/glutamyl-tRNA(Gln) amidotransferase subunit B: gatB (MSHO_55420); aspartyl-tRNA(Asn)/glutamyl-tRNA(Gln) amidotransferase subunit C: gatC (MSHO_55450).
* Glutaminyl-tRNA => L-Glutamyl-tRNA(Gln). Glutaminyl-tRNA + L-Glutamate + Orthophosphate + ADP <=> L-Glutamyl-tRNA(Gln) + L-Glutamine + ATP + H2O (R03905, EC 6.3.5.7). Catalysed by aspartyl-tRNA(Asn)/glutamyl-tRNA(Gln) amidotransferase subunit A: gatA; aspartyl-tRNA(Asn)/glutamyl-tRNA(Gln) amidotransferase subunit B: gatB; aspartyl-tRNA(Asn)/glutamyl-tRNA(Gln) amidotransferase subunit C: gatC.
* L-Glutamate => L-Glutamyl-tRNA(Glu). tRNA(Glu) + L-Glutamate + ATP <=> L-Glutamyl-tRNA(Glu) + Diphosphate + AMP (R05578, EC 6.1.1.17). Catalysed by glutamyl-tRNA synthetase: gltX (MSHO_55260).

[Other genes on the map]
* MSHO_t00050: tRNA-Ala [K14218]
* MSHO_t00080: tRNA-Ala [K14218]
* MSHO_t00420: tRNA-Ala [K14218]
* MSHO_t00020: tRNA-Arg [K14219]
* MSHO_t00130: tRNA-Arg [K14219]
* MSHO_t00190: tRNA-Arg [K14219]
* MSHO_t00250: tRNA-Arg [K14219]
* MSHO_t00280: tRNA-Asn [K14220]
* MSHO_t00440: tRNA-Asp [K14221]
* MSHO_t00370: tRNA-Cys [K14222]
* MSHO_t00040: tRNA-Gln [K14223]
* MSHO_t00410: tRNA-Gln [K14223]
* MSHO_t00400: tRNA-Glu [K14224]
* MSHO_t00450: tRNA-Glu [K14224]
* MSHO_t00200: tRNA-Gly [K14225]
* MSHO_t00260: tRNA-Gly [K14225]
* MSHO_t00360: tRNA-Gly [K14225]
* MSHO_t00480: tRNA-His [K14226]
* MSHO_t00070: tRNA-Ile [K14227]
* MSHO_t00010: tRNA-Leu [K14228]
* MSHO_t00030: tRNA-Leu [K14228]
* MSHO_t00090: tRNA-Leu [K14228]
* MSHO_t00310: tRNA-Leu [K14228]
* MSHO_t00330: tRNA-Leu [K14228]
* MSHO_t00460: tRNA-Lys [K14229]
* MSHO_t00490: tRNA-Lys [K14229]
* MSHO_t00230: tRNA-Met [K14230]
* MSHO_t00290: tRNA-Met [K14230]
* MSHO_t00470: tRNA-Met [K14230]
* MSHO_t00430: tRNA-Phe [K14231]
* MSHO_t00170: tRNA-Pro [K14232]
* MSHO_t00270: tRNA-Pro [K14232]
* MSHO_t00320: tRNA-Pro [K14232]
* MSHO_t00110: tRNA-Ser [K14233]
* MSHO_t00120: tRNA-Ser [K14233]
* MSHO_t00140: tRNA-Ser [K14233]
* MSHO_t00150: tRNA-Ser [K14233]
* MSHO_t00060: tRNA-Thr [K14234]
* MSHO_t00180: tRNA-Thr [K14234]
* MSHO_t00220: tRNA-Thr [K14234]
* MSHO_t00240: tRNA-Trp [K14235]
* MSHO_t00210: tRNA-Tyr [K14236]
* MSHO_t00340: tRNA-Val [K14237]
* MSHO_t00350: tRNA-Val [K14237]
* MSHO_t00380: tRNA-Val [K14237]
* MSHO_t00160: tRNA-Sec [K14238]
